Cell cycle organisation > mitosis and meiosis > meiotic recombination > meiotic double strand break processing > MRE11-RAD50-NBS1 (MRN) complex > component RAD50
Chenopodium quinoa, MapMan bin assignment (PLAZA 5.0)

Identifier: 13.3.5.3.1.2
Parent bin: Cell cycle organisation > mitosis and meiosis > meiotic recombination > meiotic double strand break processing > MRE11-RAD50-NBS1 (MRN) complex

Genes assigned to this bin (3):
- AUR62020863
- AUR62020862
- AUR62018556
